# Nicotinate and nicotinamide metabolism - Arcobacter porcinus
KEGG pathway apoc00760
Organism: Arcobacter porcinus (Prokaryotes > Bacteria > Campylobacterota > Arcobacter)
Derived from the reference map by orthology, which does not show that the pathway is active here.
Class: Metabolism > Metabolism of cofactors and vitamins

NAD biosynthesis, aspartate => quinolinate => NAD (module M00115, complete in this genome)
1) L-Aspartate => Iminoaspartate. L-Aspartate + Oxygen <=> Iminoaspartate + Hydrogen peroxide (R00481, EC 1.4.3.16). Catalysed by L-aspartate oxidase: nadB (APORC_1155).
2) Iminoaspartate => Quinolinate. Quinolinate + 2 H2O + Orthophosphate <=> Iminoaspartate + Glycerone phosphate (R04292, EC 2.5.1.72). Catalysed by quinolinate synthase: nadA (APORC_0276).
3) Quinolinate => Nicotinate D-ribonucleotide. Nicotinate D-ribonucleotide + Diphosphate + CO2 <=> Quinolinate + 5-Phospho-alpha-D-ribose 1-diphosphate (R03348, EC 2.4.2.19). Catalysed by nicotinate-nucleotide pyrophosphorylase (carboxylating): nadC (APORC_0277).
4) Nicotinate D-ribonucleotide <=> Deamino-NAD+. ATP + Nicotinate D-ribonucleotide <=> Diphosphate + Deamino-NAD+ (R03005, EC 2.7.7.18). Catalysed by nicotinate-nucleotide adenylyltransferase: nadD (APORC_1919).
5) Deamino-NAD+ => NAD+. ATP + Deamino-NAD+ + Ammonia <=> AMP + Diphosphate + NAD+ (R00189, EC 6.3.1.5). Catalysed by NAD+ synthase: nadE (APORC_0952).

Further reactions
  Nicotinate D-ribonucleotide => Nicotinate D-ribonucleoside. Nicotinate D-ribonucleotide + H2O <=> Nicotinate D-ribonucleoside + Orthophosphate (R03346, EC 3.1.3.5). Catalysed by 5'-nucleotidase: APORC_1446; 5'/3'-nucleotidase: umpG (APORC_0090).
  Nicotinamide D-ribonucleotide <=> NAD+. ATP + Nicotinamide D-ribonucleotide <=> Diphosphate + NAD+ (R00137, EC 2.7.7.18). Catalysed by nicotinate-nucleotide adenylyltransferase: nadD.
  NAD+ => NADP+. ATP + NAD+ <=> ADP + NADP+ (R00104, EC 2.7.1.23). Catalysed by NAD+ kinase: ppnK (APORC_0343).
  NAD+ => Nicotinamide. NAD+ + Histone N6-acetyl-L-lysine + H2O <=> Nicotinamide + Histone-L-lysine + O-Acetyl-ADP-ribose + H+ (R10633, EC 2.3.1.286). Catalysed by NAD-dependent protein deacetylase/lipoamidase: APORC_1439.
  NAD+ => Nicotinamide. NAD+ + Protein N6-acetyl-L-lysine + H2O <=> Nicotinamide + Protein lysine + O-Acetyl-ADP-ribose + H+ (R10634, EC 2.3.1.286). Catalysed by NAD-dependent protein deacetylase/lipoamidase: APORC_1439.
  Nicotinamide D-ribonucleotide => Nicotinate D-ribonucleotide. Nicotinamide D-ribonucleotide + H2O <=> Nicotinate D-ribonucleotide + Ammonia (R02322, EC 3.5.1.42). Catalysed by nicotinamide-nucleotide amidase: pncC (APORC_0422).
  Nicotinamide D-ribonucleotide => Nicotinamide-beta-riboside. Nicotinamide D-ribonucleotide + H2O <=> Nicotinamide-beta-riboside + Orthophosphate (R02323, EC 3.1.3.5). Catalysed by 5'-nucleotidase: APORC_1446; 5'/3'-nucleotidase: umpG.

Compounds on the reference map, across all species
NAD+; NADP+; Pyruvate; Succinate; L-Aspartate; Glycerone phosphate; Fumarate; Nicotinamide; Propanoate; Succinate semialdehyde; Nicotinate; 4-Aminobutanoate; Nicotinamide D-ribonucleotide; Nicotine; Deamino-NAD+; 2,3-Dimethylmaleate; 6-Hydroxynicotinate; (S)-6-Hydroxynicotine; 2,5-Dihydroxypyridine; Nicotinate D-ribonucleotide; 6-Hydroxypseudooxynicotine; Maleic acid; Maleamate; Methylitaconate; 1-Methylnicotinamide; 2-Methyleneglutarate; (R)-6-Hydroxynicotine; 2,6-Dihydroxypyridine; Nicotinamide-beta-riboside; 2,3,6-Trihydroxypyridine; (2R,3S)-2,3-Dimethylmalate; Quinolinate; 6-Oxo-1,4,5,6-tetrahydronicotinate; Nicotinurate; Iminoaspartate; Nicotinate D-ribonucleoside; N1-Methyl-2-pyridone-5-carboxamide; N1-Methyl-4-pyridone-5-carboxamide; 1-Methylpyrrolinium; 2,6-Dihydroxynicotinate; 2,6-Dihydroxypseudooxynicotine; 4-Methylaminobutyrate; 2,6-Dihydroxy-N-methylmyosmine; Blue pigment; 2-Formylglutarate; (R)-Nicotine; (S)-2-(Hydroxymethyl)glutarate; N-Formylmaleamic acid; 4-Oxo-1-(3-pyridyl)-1-butanone; 3-Succinoylpyridine; 6-Hydroxy-3-succinoylpyridine; Pseudooxynicotine; 3,3'-Bipyridine-2,2',5,5',6,6'-hexol; 5-(N-Methyl-4,5-dihydro-1H-pyrrol-2-yl)pyridin-2-ol; N-Methylmyosmine

Modules complete in this genome
  NAD biosynthesis, aspartate => quinolinate => NAD (M00115)

Related pathways
  Citrate cycle (TCA cycle); Alanine, aspartate and glutamate metabolism; Tryptophan metabolism; Pyruvate metabolism; C5-Branched dibasic acid metabolism
